Pathway: Vascular smooth muscle contraction - Crotalus tigris (Tiger rattlesnake)
KEGG pathway ctig04270
Organism: Crotalus tigris (Tiger rattlesnake) (Eukaryotes > Animals > Reptiles > Squamata)
The steps and any description are KEGG's general ones. This genome's genes are matched to them by orthology.
Class: Organismal Systems > Circulatory system

The vascular smooth muscle cell (VSMC) is a highly specialized cell whose principal function is contraction. On contraction, VSMCs shorten, thereby decreasing the diameter of a blood vessel to regulate the blood flow and pressure. The principal mechanisms that regulate the contractile state of VSMCs are changes in cytosolic Ca2+ concentration ([Ca2+]c). In response to vasoconstrictor stimuli, Ca2+ is mobilized from intracellular stores and/or the extracellular space to increase [Ca2+]c in VSMCs. The increase in [Ca2+]c, in turn, activates the Ca2+-CaM-MLCK pathway and stimulates MLC20 phosphorylation, leading to myosin-actin interactions and, hence, the development of contractile force. The sensitivity of contractile myofilaments or MLC20 phosphorylation to Ca2+ can be secondarily modulated by other signaling pathways. During receptor stimulation, the contractile force is greatly enhanced by the inhibition of myosin phosphatase. Rho/Rho kinase, PKC, and arachidonic acid have been proposed to play a pivotal role in this enhancement. The signaling events that mediate relaxation include the removal of a contractile agonist (passive relaxation) and activation of cyclic nucleotide-dependent signaling pathways in the continued presence of a contractile agonist (active relaxation). Active relaxation occurs through the inhibition of both Ca2+ mobilization and myofilament Ca2+ sensitivity in VSMCs.

Interactions and regulation (reference wiring, genes placed by orthology):
Calcium cation activates CALM2 group (CALM2, CALM3, CALM1, CALML6, CALML4, 120317093 [CALM]).
CALM2 group activates MYLK4 group (MYLK4, MYLK3, MYLK2, 120317501 [MYLK]).
MYLK4 group activates MYL9/120300570 [MYL6]/120300571 [MYL6] by phosphorylation.
AGT activates AGTR1.
AGTR1 activates GNA11/120316041 [GNAQ] and GNA12/GNA13.
GNA11/120316041 [GNAQ] activates PLA2G1B group (PLA2G1B, PLA2G3, PLA2G12A, PLA2G10, PLA2G12B, PLA2G4A, 120300813 [PLA2G], 120300850 [PLA2G], 120312970 [PLA2G], 120319014 [PLA2G], 120319091 [PLA2G], 120319094 [PLA2G], 120319095 [PLA2G], 120319096 [PLA2G], 120299281 [PLA2G4], 120299849 [PLA2G4], 120299909 [PLA2G4], 120300015 [PLA2G4], 120300108 [PLA2G4], 120300167 [PLA2G4], 120304206 [PLA2G4], 120304253 [PLA2G4], 120304281 [PLA2G4], 120314609 [PLA2G4], 120315062 [PLA2G4], 120320004 [PLA2G4]) and PLCB2 group (PLCB2, PLCB4, PLCB1, PLCB3).
PLA2G1B group activates Arachidonate.
PLCB2 group activates D-myo-Inositol 1,4,5-trisphosphate and Diacylglycerol.
D-myo-Inositol 1,4,5-trisphosphate activates ITPR1/ITPR2/ITPR3.
Diacylglycerol activates PRKCA group (PRKCA, PRKCB, PRKCG, PRKCD, PRKCE, PRKCH, PRKCQ).
PRKCA group activates ARAF/BRAF/RAF1.
ARAF/BRAF/RAF1 activates MAP2K1/MAP2K2 by phosphorylation.
MAP2K1/MAP2K2 activates MAPK1/120304407 [ERK] by phosphorylation.
MAPK1/120304407 [ERK] activates CALD1 by phosphorylation.
GNA12/GNA13 activates AVPR1A/AVPR1B and ARHGEF12/ARHGEF1/ARHGEF11.
AVPR1A/AVPR1B activates GNA11/120316041 [GNAQ].
ARHGEF12/ARHGEF1/ARHGEF11 activates RHOA/120297613 [RHOA].
RHOA/120297613 [RHOA] activates ROCK1/ROCK2.
ROCK1/ROCK2 inhibits PPP1CB group (PPP1CB, PPP1CA, PPP1CC, PPP1R12A, PPP1R12B, PPP1R12C).
PPP1CB group inhibits MYL9/120300570 [MYL6]/120300571 [MYL6] by dephosphorylation.
L-Noradrenaline activates ADRA1A/ADRA1D.
ADRA1A/ADRA1D activates GNA11/120316041 [GNAQ] and GNA12/GNA13.
20-HETE inhibits KCNMB1 group (KCNMB1, KCNMB2, KCNMB4, 120310651 [KCNMA1]).
The complex of MYL9/120300570 [MYL6]/120300571 [MYL6] + MYH9 group (MYH9, MYH10, MYH11, 120304436 [MYH9s]) binds ACTA2/ACTG2.
EDN1/EDN3 activates EDNRA.
EDNRA activates GNA11/120316041 [GNAQ] and GNA12/GNA13.
120319498 [AVP] activates AVPR1A/AVPR1B.
Adenosine activates ADORA2A/ADORA2B/120312048 [ADORA2A].
ADORA2A/ADORA2B/120312048 [ADORA2A] activates GNAS.
GNAS activates ADCY1 group (ADCY1, ADCY2, ADCY3, ADCY4, ADCY5, ADCY6, ADCY7, ADCY8, ADCY9).
ADCY1 group activates 3',5'-Cyclic AMP.
3',5'-Cyclic AMP activates PRKACB/120309375 [PKA].
PRKACB/120309375 [PKA] activates KCNMB1 group.
PRKACB/120309375 [PKA] inhibits MYLK4 group and ITPR1/ITPR2/ITPR3.
CALCB activates CALCRL group (CALCRL, RAMP2, RAMP3, 120310469 [CALCRL]).
CALCRL group activates GNAS.
ADM activates CALCRL group.
Prostaglandin I2 activates PTGIR.
PTGIR activates GNAS.
14,15-EET/11,12-EET/8,9-EET activates KCNMB1 group.
The complex of MYH9 group + MYL9/120300570 [MYL6]/120300571 [MYL6] dissociates from ACTA2/ACTG2.
120305684 [NPPC] activates NPR2/120308027 [NPR2].
Nitric oxide activates GUCY1A2 group (GUCY1A2, GUCY1A1, GUCY1B1, 120298251 [GUCY1B], 120317895 [GUCY1B], 120318467 [GUCY1B]).
GUCY1A2 group activates 3',5'-Cyclic GMP.
3',5'-Cyclic GMP activates PRKG1.
PRKG1 activates KCNMB1 group and PPP1CB group.
PRKG1 activates IRAG1 by phosphorylation.
IRAG1 inhibits ITPR1/ITPR2/ITPR3.
NPR1 activates 3',5'-Cyclic GMP.

Genes:
MYLK4 (120297265): myosin light chain kinase family member 4 isoform X1 [K00907; EC 2.7.11.18]
MYLK3 (120312141): myosin light chain kinase 3 isoform X1 [K00907; EC 2.7.11.18]
MYLK2 (120317336): myosin light chain kinase 2, skeletal\/cardiac muscle [K00907; EC 2.7.11.18]
120317501: myosin light chain kinase, smooth muscle-like isoform X1 [K00907; EC 2.7.11.18]
120300813: phospholipase A2-like [K01047; EC 3.1.1.4]
120300850: phospholipase A2-like isoform X1 [K01047; EC 3.1.1.4]
PLA2G1B (120303269): phospholipase A2 [K01047; EC 3.1.1.4]
PLA2G3 (120303272): group 3 secretory phospholipase A2 [K01047; EC 3.1.1.4]
PLA2G12A (120305924): group XIIA secretory phospholipase A2 [K01047; EC 3.1.1.4]
120312970: phospholipase A2 crotoxin basic subunit CBb-like [K01047; EC 3.1.1.4]
PLA2G10 (120315635): group 10 secretory phospholipase A2 [K01047; EC 3.1.1.4]
120319014: phospholipase A2 homolog otoconin-22-like isoform X1 [K01047; EC 3.1.1.4]
120319091: group IIE secretory phospholipase A2-like isoform X1 [K01047; EC 3.1.1.4]
120319094: basic phospholipase A2 PLA-B-like isoform X1 [K01047; EC 3.1.1.4]
120319095: phospholipase A2 homolog mojave toxin acidic chain [K01047; EC 3.1.1.4]
120319096: phospholipase A2 crotoxin basic subunit CBc isoform X1 [K01047; EC 3.1.1.4]
PLA2G12B (120319176): group XIIB secretory phospholipase A2-like protein isoform X1 [K01047; EC 3.1.1.4]
CALM2 (120299563): calmodulin-2 [K02183]
CALM3 (120299854): calmodulin-3 [K02183]
CALM1 (120309567): calmodulin-1 [K02183]
120317093: calmodulin-1-like [K02183]
CALML6 (120319244): calmodulin-like protein 6 [K02183]
CALML4 (120320134): calmodulin-like protein 4 [K02183]
PRKCA (120300008): protein kinase C alpha type [K02677; EC 2.7.11.13]
ADRA1A (120312875): alpha-1A adrenergic receptor [K04135]
ADRA1D (120310212): alpha-1D adrenergic receptor [K04137]
AGTR1 (120313107): type-1 angiotensin II receptor [K04166]
EDNRA (120313597): endothelin receptor type A [K04197]
AVPR1A (120316923): arginine vasopressin receptor 1A [K04226]
AVPR1B (120320039): arginine vasopressin receptor 1B [K04227]
PTGIR (120299842): prostacyclin receptor [K04263]
ADORA2A (120297917): adenosine receptor A2a [K04266]
120312048: adenosine receptor A2a [K04266]
ADORA2B (120318840): adenosine receptor A2b [K04267]
PRKACB (120297855): cAMP-dependent protein kinase catalytic subunit beta isoform X1 [K04345; EC 2.7.11.11]
120309375: cAMP-dependent protein kinase catalytic subunit alpha-like [K04345; EC 2.7.11.11]
GNA12 (120315644): guanine nucleotide-binding protein subunit alpha-12 [K04346]
BRAF (120316323): serine\/threonine-protein kinase B-raf isoform X1 [K04365; EC 2.7.11.1]
RAF1 (120307629): RAF proto-oncogene serine/threonine-protein kinase isoform X1 [K04366; EC 2.7.11.1]
MAP2K1 (120320137): dual specificity mitogen-activated protein kinase kinase 1 [K04368; EC 2.7.12.2]
MAP2K2 (120305410): dual specificity mitogen-activated protein kinase kinase 2 [K04369; EC 2.7.12.2]
MAPK1 (120303124): mitogen-activated protein kinase 1 [K04371; EC 2.7.11.24]
120304407: mitogen-activated protein kinase 1-like [K04371; EC 2.7.11.24]
120297613: transforming protein RhoA-like [K04513]
RHOA (120303980): transforming protein RhoA [K04513]
ROCK1 (120301395): rho-associated protein kinase 1 isoform X1 [K04514; EC 2.7.11.39]
CALCRL (120309609): calcitonin receptor-like [K04577]
120310469: calcitonin receptor-like [K04577]
GNAS (120317707): guanine nucleotide-binding protein G(s) subunit alpha isoform X1 [K04632]
120316041: guanine nucleotide-binding protein G(q) subunit alpha [K04634]
GNA11 (120297072): guanine nucleotide-binding protein subunit alpha-11 [K04635]
GNA13 (120300037): guanine nucleotide-binding protein subunit alpha-13 [K04639]
CACNA1C (120315478): voltage-dependent L-type calcium channel subunit alpha-1C isoform X1 [K04850]
CACNA1D (120315892): voltage-dependent L-type calcium channel subunit alpha-1D isoform X1 [K04851]
CACNA1F (120311308): voltage-dependent L-type calcium channel subunit alpha-1F isoform X1 [K04853]
CACNA1S (120298959): voltage-dependent L-type calcium channel subunit alpha-1S isoform X1 [K04857]
120310651: potassium large conductance calcium-activated channel subfamily M alpha member 1 [K04936]
KCNMB1 (120312334): potassium large conductance calcium-activated channel subfamily M beta member 1 [K04937]
KCNMB2 (120313480): potassium large conductance calcium-activated channel subfamily M beta member 2 [K04938]
KCNMB4 (120308434): potassium large conductance calcium-activated channel subfamily M beta member 4 [K04941]
ITPR1 (120304039): inositol 1,4,5-trisphosphate receptor type 1 isoform X1 [K04958]
ITPR2 (120314459): inositol 1,4,5-triphosphate receptor type 2 [K04959]
ITPR3 (120299035): inositol 1,4,5-triphosphate receptor type 3 [K04960]
EDN3 (120309843): endothelin-3 [K05227]
120319498: arginine vasopressin [K05242]
PLCB2 (120307675): 1-phosphatidylinositol 4,5-bisphosphate phosphodiesterase beta-2 [K05858; EC 3.1.4.11]
PLCB4 (120315294): 1-phosphatidylinositol 4,5-bisphosphate phosphodiesterase beta-4 isoform X1 [K05858; EC 3.1.4.11]
PLCB1 (120315307): 1-phosphatidylinositol 4,5-bisphosphate phosphodiesterase beta-1 isoform X1 [K05858; EC 3.1.4.11]
PLCB3 (120317177): 1-phosphatidylinositol 4,5-bisphosphate phosphodiesterase beta-3 [K05858; EC 3.1.4.11]
PRKCD (120310129): protein kinase C delta type [K06068; EC 2.7.11.13]
PPP1CB (120305346): serine/threonine-protein phosphatase PP1-beta catalytic subunit isoform X1 [K06269; EC 3.1.3.16]
PPP1CA (120306948): serine/threonine-protein phosphatase PP1-alpha catalytic subunit [K06269; EC 3.1.3.16]
PPP1CC (120316695): serine/threonine-protein phosphatase PP1-gamma catalytic subunit isoform X1 [K06269; EC 3.1.3.16]
PPP1R12A (120316844): protein phosphatase 1 regulatory subunit 12A [K06270]
PRKG1 (120301046): cGMP-dependent protein kinase 1 isoform X1 [K07376; EC 2.7.11.12]
ARHGEF12 (120318281): Rho guanine nucleotide exchange factor 12 [K07532]
ADCY1 (120312767): adenylate cyclase type 1 isoform X1 [K08041; EC 4.6.1.1]
ADCY2 (120301698): adenylate cyclase type 2 isoform X1 [K08042; EC 4.6.1.1]
ADCY3 (120309099): adenylate cyclase type 3 isoform X1 [K08043; EC 4.6.1.1]
ADCY4 (120314849): adenylate cyclase type 4 isoform X1 [K08044; EC 4.6.1.1]
ADCY5 (120311904): adenylate cyclase type 5 [K08045; EC 4.6.1.1]
ADCY6 (120302331): adenylate cyclase type 6 isoform X1 [K08046; EC 4.6.1.1]
ADCY7 (120312119): adenylate cyclase type 7 isoform X1 [K08047; EC 4.6.1.1]
ADCY8 (120304822): adenylate cyclase type 8 isoform X1 [K08048; EC 4.6.1.1]
ADCY9 (120315776): adenylate cyclase type 9 [K08049; EC 4.6.1.1]
RAMP2 (120301024): receptor activity modifying protein 2 [K08448]
RAMP3 (120317580): receptor activity modifying protein 3 [K08449]
ARAF (120306657): serine\/threonine-protein kinase A-Raf isoform X1 [K08845; EC 2.7.11.1]
AGT (120317656): angiotensinogen [K09821]
120304436: myosin-10-like isoform X1 [K10352]
MYH9 (120312403): myosin-9 [K10352]
MYH10 (120313321): myosin-10 isoform X1 [K10352]
MYH11 (120319278): myosin-11 isoform X1 [K10352]
ACTA2 (120304889): actin, aortic smooth muscle [K12313]
ACTG2 (120299415): actin, gamma-enteric smooth muscle isoform X1 [K12315]
GUCY1A2 (120298344): guanylate cyclase soluble subunit alpha-2 [K12318; EC 4.6.1.2]
GUCY1A1 (120315881): guanylate cyclase soluble subunit alpha-1 [K12318; EC 4.6.1.2]
120298251: guanylate cyclase soluble subunit beta-2-like [K12319; EC 4.6.1.2]
GUCY1B1 (120315882): guanylate cyclase soluble subunit beta-1 [K12319; EC 4.6.1.2]
120317895: guanylate cyclase soluble subunit beta-2-like [K12319; EC 4.6.1.2]
120318467: guanylate cyclase soluble subunit beta-1-like [K12319; EC 4.6.1.2]
NPR1 (120317087): atrial natriuretic peptide receptor 1 isoform X1 [K12323; EC 4.6.1.2]
120308027: atrial natriuretic peptide receptor 2-like [K12324; EC 4.6.1.2]
NPR2 (120319793): atrial natriuretic peptide receptor 2 [K12324; EC 4.6.1.2]
CALD1 (120319490): caldesmon isoform X1 [K12327]
PPP1R12B (120301785): protein phosphatase 1 regulatory subunit 12B [K12329]
ARHGEF1 (120312003): Rho guanine nucleotide exchange factor 1 [K12330]
ARHGEF11 (120296668): Rho guanine nucleotide exchange factor 11 [K12331]
CALCB (120308485): calcitonin [K12332]
ADM (120311093): adrenomedullin [K12333]
120305684: natriuretic peptide C [K12336]
IRAG1 (120306679): inositol 1,4,5-triphosphate receptor-associated 1 [K12337]
120300570: myosin light polypeptide 6-like [K12751]
120300571: myosin light polypeptide 6 isoform X1 [K12751]
MYL9 (120299172): myosin regulatory light polypeptide 9 [K12755]
120299281: cytosolic phospholipase A2 beta-like [K16342; EC 3.1.1.4]
120299849: cytosolic phospholipase A2 epsilon-like [K16342; EC 3.1.1.4]
120299909: cytosolic phospholipase A2 epsilon-like [K16342; EC 3.1.1.4]
120300015: cytosolic phospholipase A2 epsilon-like isoform X1 [K16342; EC 3.1.1.4]
120300108: cytosolic phospholipase A2 zeta-like [K16342; EC 3.1.1.4]
120300167: cytosolic phospholipase A2 zeta-like isoform X1 [K16342; EC 3.1.1.4]
120304206: cytosolic phospholipase A2 epsilon-like [K16342; EC 3.1.1.4]
120304253: cytosolic phospholipase A2 epsilon-like [K16342; EC 3.1.1.4]
120304281: cytosolic phospholipase A2 epsilon-like [K16342; EC 3.1.1.4]
PLA2G4A (120308733): cytosolic phospholipase A2 isoform X1 [K16342; EC 3.1.1.4]
120314609: cytosolic phospholipase A2 gamma-like isoform X1 [K16342; EC 3.1.1.4]
120315062: LOW QUALITY PROTEIN: cytosolic phospholipase A2 gamma-like [K16342; EC 3.1.1.4]
120320004: cytosolic phospholipase A2 gamma-like [K16342; EC 3.1.1.4]
EDN1 (120310691): endothelin-1 [K16366]
ROCK2 (120302849): rho-associated protein kinase 2 isoform X1 [K17388; EC 2.7.11.39]
PPP1R12C (120304495): protein phosphatase 1 regulatory subunit 12C [K17457]
PRKCE (120309857): protein kinase C epsilon type isoform X1 [K18050; EC 2.7.11.13]
PRKCH (120297166): protein kinase C eta type isoform X1 [K18051; EC 2.7.11.13]
PRKCQ (120320090): protein kinase C theta type [K18052; EC 2.7.11.13]
PRKCB (120310838): protein kinase C beta type isoform X1 [K19662; EC 2.7.11.13]
PRKCG (120304480): protein kinase C gamma type isoform X1 [K19663; EC 2.7.11.13]
